# Slc6a20a
Organism: Mus musculus (translated from human by orthology)
Evidence: text mining, prediction, high-throughput screens or automatic expansion of pathway diagrams; not curated as such by hand
Identifier: Q8VDB9
Protein name: Sodium- and chloride-dependent transporter XTRP3A

Text-mined or predicted regulation:
Transcription factors without a cited paper, each regulates transcription of Slc6a20a: Ctcf, E2f4, Egr1, Foxa1, Gata3, Prdm14, Runx1 [PAZAR, DoRothEA confidence D]; Pcgf2, Tcf4 [ReMap, DoRothEA confidence D]